Organism: Ananas comosus
Source: MapMan bin assignment (PLAZA 5.0)

DCMP deaminase (1):
Aco015108

Deoxyuridine triphosphatase (1):
Aco005314

Deoxyguanidine triphosphatase (2):
Aco029983, Aco012731

MapMan bin: Nucleotide metabolism > deoxynucleotides > catabolism
Identifier: 6.3.3
Parent bin: Nucleotide metabolism > deoxynucleotides
Child terms with annotated genes: Nucleotide metabolism > deoxynucleotides > catabolism > dCMP deaminase (1); Nucleotide metabolism > deoxynucleotides > catabolism > deoxyuridine triphosphatase (DUT) (1); Nucleotide metabolism > deoxynucleotides > catabolism > deoxyguanidine triphosphatase (VEN4) (2)
